Transport, extracellular in Nocardia harenae NBRC 108248
Subsystem of EMBL GEMs Nocardia harenae NBRC 108248, a genome-scale metabolic model of Nocardia harenae NBRC 108248. It holds 25 reactions and 18 genes.
The model file names no subsystems; reactions are grouped by the subsystem or pathway that their identifiers have in BiGG, VMH, KEGG or MetaCyc, so a group may be only a fragment of its pathway.

1. 4 aminobutyrate reversible transport in via proton symport
   4-Aminobutanoate [extracellular space] + H+ [extracellular space] ⇌ 4-Aminobutanoate [cytosol] + H+ [cytosol]
   Genes: WP_067653281.1

2. Acetaldehyde reversible transport
   Acetaldehyde [extracellular space] ⇌ Acetaldehyde [cytosol]
   Genes: none (spontaneous)

3. N-acetylneuraminate proton symport
   N-Acetylneuraminate [extracellular space] + H+ [extracellular space] → N-Acetylneuraminate [cytosol] + H+ [cytosol]
   Genes: WP_067651346.1 or WP_084505812.1

4. D arabinose reversible transport
   D Arabinose [extracellular space] ⇌ D Arabinose [cytosol]

5. L arganine reversible transport via proton symport
   L-Arginine [extracellular space] + H+ [extracellular space] → L-Arginine [cytosol] + H+ [cytosol]
   Genes: WP_067653052.1

6. ARGtiDF
   L-Arginine [extracellular space] ⇌ L-Arginine [cytosol]
   Genes: WP_067653052.1

7. Benzoate transport (diffusion)
   Benzoate [extracellular space] ⇌ Benzoate [cytosol]
   Genes: none (spontaneous)

8. CO2 transporter via diffusion
   CO2 [extracellular space] ⇌ CO2 [cytosol]
   Genes: none (spontaneous)

9. D-glucose transport in via proton symport
   D-Glucose [extracellular space] + H+ [extracellular space] → D-Glucose [cytosol] + H+ [cytosol]
   Genes: WP_067649294.1

10. Guanine reversible transport via proton symport
   Guanine [extracellular space] + H+ [extracellular space] → Guanine [cytosol] + H+ [cytosol]
   Genes: WP_067655642.1

11. H2O transport via diffusion
   H2O [extracellular space] ⇌ H2O [cytosol]
   Genes: WP_067654598.1 (can also be spontaneous)

12. H2St
   Hydrogen sulfide [extracellular space] ⇌ Hydrogen sulfide [cytosol]
   Genes: none (spontaneous)

13. Hypoxanthine reversible transport via proton symport
   H+ [extracellular space] + Hypoxanthine [extracellular space] → H+ [cytosol] + Hypoxanthine [cytosol]
   Genes: WP_067655642.1

14. Potassium reversible transport  via proton symport
   H+ [extracellular space] + Potassium [extracellular space] → H+ [cytosol] + Potassium [cytosol]
   Genes: WP_067660343.1

15. Lactose transport via proton symport
   H+ [extracellular space] + Lactose [extracellular space] ⇌ H+ [cytosol] + Lactose [cytosol]

16. LYStiDF
   L-Lysine [extracellular space] ⇌ L-Lysine [cytosol]
   Genes: WP_067653052.1

17. Sodium proton antiporter  HNA is 11
   Sodium [cytosol] + H+ [extracellular space] → H+ [cytosol] + Sodium [extracellular space]
   Genes: WP_067651013.1 or WP_067653931.1 or WP_067653933.1 or WP_067653935.1 or WP_067657930.1 or WP_084505786.1

18. Ammonia reversible transport
   Ammonium [extracellular space] ⇌ Ammonium [cytosol]
   Genes: WP_067658728.1 (can also be spontaneous)

19. NO transport (diffusion)
   Nitric oxide [extracellular space] ⇌ Nitric oxide [cytosol]

20. O2 transport  diffusion
   O2 [extracellular space] ⇌ O2 [cytosol]
   Genes: none (spontaneous)

21. Ornithine transport via diffusion
   Ornithine [extracellular space] ⇌ Ornithine [cytosol]
   Genes: WP_067653052.1

22. Pantothenate reversible transport via proton symport
   H+ [extracellular space] + (R)-Pantothenate [extracellular space] ⇌ H+ [cytosol] + (R)-Pantothenate [cytosol]
   Genes: WP_067655862.1

23. L proline reversible transport via proton symport
   H+ [extracellular space] + L-Proline [extracellular space] ⇌ H+ [cytosol] + L-Proline [cytosol]
   Genes: WP_084505812.1

24. Spermidine transport out via proton antiport
   Spermidine [cytosol] + H+ [extracellular space] → H+ [cytosol] + Spermidine [extracellular space]
   Genes: WP_084505917.1

25. Succinate transport via proton symport
   H+ [extracellular space] + Succinate [extracellular space] ⇌ H+ [cytosol] + Succinate [cytosol]
   Genes: WP_067652643.1

Genes: WP_067653281.1, WP_067651346.1, WP_084505812.1, WP_067653052.1, WP_067649294.1, WP_067655642.1, WP_067654598.1, WP_067660343.1, WP_067651013.1, WP_067653931.1, WP_067653933.1, WP_067653935.1, WP_067657930.1, WP_084505786.1, WP_067658728.1, WP_067655862.1, WP_084505917.1, WP_067652643.1